Organism: Baryphthengus martii. Proteins placed by automatic annotation (unreviewed entries).

Sub-pathway: D-fructose 6-phosphate from N-acetylneuraminate
Step 4 of 5: N-acetylglucosamine-6-phosphate deacetylase (EC 3.5.1.25). Genes: Amdhd2 (BARMAR_R12922, A0A7K9EVF7)
  N-acetyl-D-glucosamine 6-phosphate + H2O = D-glucosamine 6-phosphate + acetate [RHEA:22936]

Pathway: N-acetylneuraminate degradation (amino-sugar metabolism) in Baryphthengus martii.
